Malonyl-CoA biosynthesis in Micromonospora krabiensis

Class: Lipid metabolism. Proteins placed by automatic annotation (unreviewed entries).

Sub-pathway: malonyl-CoA from acetyl-CoA
Step 1 of 1: acetyl-CoA carboxytransferase (EC 2.1.3.15). Genes: accD (GA0070620_1305, A0A1C3MZQ5)
  N(6)-carboxybiotinyl-L-lysyl-[protein] + acetyl-CoA = N(6)-biotinyl-L-lysyl-[protein] + malonyl-CoA [RHEA:54728]
